Molybdopterin biosynthesis in Mesocricetus auratus

Class: Cofactor biosynthesis. Proteins placed by automatic annotation (unreviewed entries).

Member: molybdopterin-synthase adenylyltransferase (EC 2.7.7.80); molybdopterin synthase sulfurtransferase (EC 2.8.1.11). Genes: Mocs3 (A0A1U7QA75)
  [molybdopterin-synthase sulfur-carrier protein]-C-terminal Gly-Gly + ATP + H(+) = [molybdopterin-synthase sulfur-carrier protein]-C-terminal Gly-Gly-AMP + diphosphate [RHEA:43616]
  [molybdopterin-synthase sulfur-carrier protein]-C-terminal Gly-Gly-AMP + S-sulfanyl-L-cysteinyl-[cysteine desulfurase] + AH2 = [molybdopterin-synthase sulfur-carrier protein]-C-terminal-Gly-aminoethanethioate + L-cysteinyl-[cysteine desulfurase] + A + AMP + 2 H(+) [RHEA:48612]
Member: cyclic pyranopterin monophosphate synthase (EC 4.6.1.17). Genes: Mocs1 (A0A1U8C4M5)
  (8S)-3',8-cyclo-7,8-dihydroguanosine 5'-triphosphate = cyclic pyranopterin phosphate + diphosphate [RHEA:49580]
Member: cyclic pyranopterin monophosphate synthase (EC 4.6.1.17); GTP 3',8-cyclase (EC 4.1.99.22). Genes: Mocs1 (A0A1U8BTE8)
  (8S)-3',8-cyclo-7,8-dihydroguanosine 5'-triphosphate = cyclic pyranopterin phosphate + diphosphate [RHEA:49580]
  GTP + AH2 + S-adenosyl-L-methionine = (8S)-3',8-cyclo-7,8-dihydroguanosine 5'-triphosphate + 5'-deoxyadenosine + L-methionine + A + H(+) [RHEA:49576]
